glyoxylate assimilation in Cladosiphon okamuranus
Subsystem of cokagem C.okamuranus carotenoid curated, a genome-scale metabolic model of Cladosiphon okamuranus. It holds 5 reactions and 23 genes.

reaction | equation | compartment | EC | gene rule | PMID
3-Hydroxypropionyl-CoA hydro-lyase | 3-hydroxypropanoyl-CoA <=> acryloyl-CoA + H2O | cytosol | - | (g15746.t1) or (g14423.t1) or (g3371.t1) or (g3370.t1) or (g13924.t1) or (g13924.t2) or (g4402.t1) | -
3-hydroxypropionate dehydrogenase (NADP+) | 3-oxopropanoate + NADPH + H+ => 3-hydroxypropanoate + NADP+ | cytosol | - | g11110.t1 | -
carbonate dehydratase | hydrogencarbonate + H+ <=> CO2 + H2O | cytosol | - | (g5040.t1) or (g6152.t1) or (g6152.t2) or (g10355.t1) or (g11258.t1) or (g8692.t1) or (g5037.t1) | -
biotin carboxylase | hydrogencarbonate + a [biotin carboxyl-carrier-protein dimer]-N6-biotinyl-L-lysine + ATP => phosphate + H+ + a [carboxyl-carrier protein dimer]-N6-carboxybiotinyl-L-lysine + ADP | cytosol | - | (g16224.t1) or (g7387.t1) or (g8360.t1) or (g8685.t1) or (g12762.t1) or (g18782.t1) or (g12763.t1) or (g18781.t1) | -
acetyl-CoA carboxyltransferase | acetyl-CoA + a [carboxyl-carrier protein dimer]-N6-carboxybiotinyl-L-lysine => malonyl-CoA + a [biotin carboxyl-carrier-protein dimer]-N6-biotinyl-L-lysine | cytosol | - | (g12762.t1) or (g18782.t1) or (g12763.t1) or (g7387.t1) or (g18781.t1) | -